Organism: Zea mays
Source: MapMan bin assignment (PLAZA 5.0)

Red/far red (24):
- LOC100191166 (uncharacterized LOC100191166)
- LOC100192976 (phytochromeC2)
- LOC100274552 (F-box protein AFR)
- LOC100276883 (uncharacterized LOC100276883)
- LOC100279342 (E3 ubiquitin-protein ligase COP1)
- LOC100279991 (uncharacterized LOC100279991)
- LOC100280260 (uncharacterized LOC100280260)
- LOC100281419 (uncharacterized LOC100281419)
- LOC100286122 (ubiquitin ligase protein COP1)
- LOC100381811 (phytochromeB2)
- LOC100382223 (uncharacterized LOC100382223)
- LOC100382453 (uncharacterized LOC100382453)
- LOC100383702 (Phytochrome B)
- LOC100384229 (transcription factor PHYTOCHROME INTERACTING FACTOR-LIKE 13)
- LOC100384276 (Protein SUPPRESSOR OF PHYA-105 1)
- LOC103635349 (protein SUPPRESSOR OF PHYA-105 1)
- LOC103636244 (protein SPA1-RELATED 4)
- LOC103641361 (transcription factor APG)
- LOC103643916 (phytochrome A-like)
- LOC103644014 (phytochrome C)
- LOC107275234 (F-box/kelch-repeat protein)
- LOC109943563 (protein GRAVITROPIC IN THE LIGHT 1)
- LOC115101004 (uncharacterized LOC115101004)
- Zm00001eb299260

UV-A/blue (48):
LOC100147733, LOC100193160, LOC100193179, LOC100193765, LOC100194126, LOC100194274, LOC100216597, LOC100216628, LOC100216966, LOC100272803, LOC100273300, LOC100273484, LOC100274851, LOC100275550, LOC100277533, LOC100278938, LOC100279726, LOC100281086, LOC100284039, LOC100285547, LOC100286191, LOC100381413, LOC100383089, LOC100383277, LOC100384475,
LOC100502193, LOC100502330, LOC100502533, LOC103625915, LOC103626223, LOC103626364, LOC103626626, LOC103626780, LOC103627615, LOC103629610, LOC103629727, LOC103639394, LOC103640656, LOC103648225, LOC103648675, LOC541663, Zm00001eb010780, Zm00001eb048320, Zm00001eb230350, Zm00001eb231930, Zm00001eb233400, Zm00001eb276120, Zm00001eb284890

UV-B (6):
- LOC100192956 (uncharacterized LOC100192956)
- LOC100273233 (putative regulator of chromosome condensation (RCC1) family protein)
- LOC100286123 (uncharacterized LOC100286123)
- LOC103634871 (transcription factor HY5)
- LOC103638645 (transcription factor HY5)
- Zm00001eb424050

MapMan bin: External stimuli response > light
Identifier: 26.1
Parent bin: External stimuli response
Child terms with annotated genes: External stimuli response > light > red/far red light (24); External stimuli response > light > UV-A/blue light (48); External stimuli response > light > UV-B light (6)
